Regulon: Brast03G099700 targets
Species: Brachypodium stacei
Database: PlantRegMap
Method: promoter scan with the factor's binding motif, no further support

Genes with the motif in their promoter (613):
Brast04G083200, Brast05G113700, Brast09G145000, Brast05G298300, Brast05G285100, Brast09G222300, Brast01G319000, Brast09G096200, Brast05G083600, Brast05G017900, Brast09G081200, Brast06G212500, Brast06G192400, Brast03G257300, Brast06G192600, Brast07G169200, Brast04G094700, Brast02G072700, Brast04G154300, Brast08G012500, Brast10G195800, Brast01G275100, Brast05G020700, Brast01G043500, Brast09G160200,
Brast03G092700, Brast04G087500, Brast08G105300, Brast01G032100, Brast01G044900, Brast03G104100, Brast02G067200, Brast08G159700, Brast03G081200, Brast02G074500, Brast05G299600, Brast09G056300, Brast02G165100, Brast06G120000, Brast07G192400, Brast04G212300, Brast01G122500, Brast05G269500, Brast07G179700, Brast02G156700, Brast07G021300, Brast06G046400, Brast05G051300, Brast05G180400, Brast06G089100,
Brast09G045400, Brast09G153300, Brast10G001400, Brast03G066400, Brast07G099400, Brast08G187700, Brast10G149600, Brast08G207200, Brast05G023700, Brast01G281100, Brast09G210400, Brast04G298200, Brast02G185000, Brast01G376700, Brast07G027300, Brast03G258800, Brast03G043000, Brast07G097700, Brast01G130900, Brast09G059900, Brast05G231000, Brast06G016300, Brast04G062900, Brast01G032900, Brast07G152900,
Brast06G097200, Brast10G189300, Brast02G117000, Brast07G004100, Brast01G162800, Brast08G003900, Brast01G355700, Brast06G038900, Brast07G027800, Brast02G284200, Brast09G260800, Brast03G064200, Brast06G036900, Brast07G130100, Brast01G371400, Brast01G063800, Brast09G123200, Brast09G081000, Brast06G106600, Brast01G031700, Brast01G413800, Brast03G147500, Brast04G124600, Brast01G238600, Brast01G275900,
Brast02G003000, Brast04G022800, Brast02G349100, Brast03G113700, Brast06G136800, Brast02G149800, Brast04G221300, Brast08G062300, Brast03G116600, Brast01G043800, Brast06G093000, Brast01G217100, Brast05G093800, Brast08G245000, Brast10G078500, Brast05G000100, Brast04G236500, Brast10G013900, Brast06G165200, Brast08G242300, Brast05G140200, Brast09G139800, Brast09G219300, Brast02G206800, Brast03G124000,
Brast01G289700, Brast07G138400, Brast09G212200, Brast04G192800, Brast04G279000, Brast04G185500, Brast01G333000, Brast10G105000, Brast06G000900, Brast05G237500, Brast02G226500, Brast09G053400, Brast07G211800, Brast06G195900, Brast10G111900, Brast03G053900, Brast09G220400, Brast06G038800, Brast01G151300, Brast02G251700, Brast03G081800, Brast09G053000, Brast03G257200, Brast10G096600, Brast05G279100,
Brast04G183400, Brast09G122300, Brast02G222500, Brast06G163000, Brast08G094800, Brast07G140100, Brast04G093700, Brast02G344500, Brast08G014100, Brast05G228200, Brast10G180300, Brast09G055000, Brast05G059300, Brast01G295100, Brast01G386300, Brast03G190900, Brast04G241800, Brast05G071600, Brast04G005100, Brast05G135900, Brast10G155700, Brast01G276400, Brast08G158300, Brast08G110300, Brast03G238000,
Brast08G188300, Brast02G327300, Brast04G061600, Brast03G225600, Brast04G192300, Brast06G218300, Brast01G224800, Brast04G218300, Brast01G410400, Brast01G332200, Brast01G315600, Brast07G106300, Brast04G030700, Brast10G078200, Brast02G035900, Brast07G105000, Brast03G137000, Brast04G170200, Brast05G223400, Brast07G108600, Brast06G018900, Brast03G191000, Brast04G163300, Brast10G014200, Brast06G032200,
Brast03G149500, Brast06G056600, Brast01G207100, Brast10G147500, Brast02G006600, Brast01G386200, Brast07G066000, Brast09G168600, Brast02G264100, Brast09G198300, Brast02G375200, Brast03G048800, Brast01G250300, Brast06G104100, Brast04G279200, Brast09G214000, Brast02G159000, Brast10G124200, Brast08G244900, Brast06G242800, Brast08G070100, Brast07G236800, Brast02G061700, Brast08G233000, Brast06G168400,
Brast02G212200, Brast01G242700, Brast07G211700, Brast10G136600, Brast09G251400, Brast07G076100, Brast04G072600, Brast02G188300, Brast01G031600, Brast05G120900, Brast04G178300, Brast03G200100, Brast05G263700, Brast02G251800, Brast06G134500, Brast05G009300, Brast08G066000, Brast09G010700, Brast03G216300, Brast03G273800, Brast03G259900, Brast04G230400, Brast10G130400, Brast02G052500, Brast02G268300,
Brast02G181200, Brast03G305400, Brast08G014300, Brast03G304700, Brast04G106300, Brast10G003500, Brast04G179000, Brast07G194600, Brast03G043600, Brast01G117500, Brast03G066700, Brast08G210700, Brast01G300500, Brast01G013700, Brast05G101100, Brast02G388100, Brast10G066100, Brast06G121200, Brast06G042100, Brast03G118100, Brast10G180400, Brast02G341100, Brast01G184900, Brast07G091300, Brast08G180400,
Brast02G145600, Brast05G012300, Brast03G202800, Brast04G257600, Brast01G267500, Brast01G361900, Brast01G348000, Brast03G091800, Brast02G359900, Brast01G329300, Brast06G190100, Brast05G285000, Brast06G145700, Brast05G147200, Brast03G258900, Brast04G281000, Brast01G125100, Brast03G072600, Brast02G252600, Brast08G178600, Brast01G144200, Brast05G077200, Brast08G244100, Brast01G217300, Brast01G277000,
Brast03G286800, Brast06G056200, Brast10G127800, Brast04G212500, Brast01G260900, Brast09G013600, Brast01G130700, Brast05G023300, Brast10G072700, Brast05G293400, Brast02G264200, Brast06G189300, Brast10G113600, Brast05G045500, Brast10G097300, Brast08G121800, Brast03G066300, Brast04G064800, Brast06G245800, Brast04G013000, Brast05G291400, Brast10G051900, Brast10G146000, Brast05G009000, Brast01G248800,
Brast01G206400, Brast07G125900, Brast09G198400, Brast06G016400, Brast06G108600, Brast05G206200, Brast02G271600, Brast01G044100, Brast02G054400, Brast06G196600, Brast08G216700, Brast07G129600, Brast02G014700, Brast02G079600, Brast05G159800, Brast04G267100, Brast02G389900, Brast03G186900, Brast05G298800, Brast04G295000, Brast09G239400, Brast04G114400, Brast01G362000, Brast04G264200, Brast03G143300,
Brast01G384000, Brast01G410000, Brast04G204300, Brast01G330200, Brast03G128400, Brast10G139000, Brast05G137700, Brast01G006400, Brast05G083700, Brast07G076600, Brast09G133400, Brast01G271100, Brast06G063700, Brast04G031900, Brast04G264600, Brast04G042100, Brast01G325500, Brast04G145500, Brast07G139200, Brast03G300500, Brast01G393200, Brast06G090100, Brast01G244700, Brast02G247000, Brast01G274200,
Brast02G241700, Brast09G198800, Brast02G054700, Brast01G027600, Brast06G087100, Brast01G092000, Brast02G149700, Brast09G038300, Brast07G180800, Brast05G142400, Brast04G332800, Brast06G212900, Brast05G119600, Brast08G087600, Brast06G032900, Brast10G065400, Brast04G160400, Brast10G134500, Brast09G118200, Brast03G167300, Brast01G340500, Brast05G025300, Brast01G167400, Brast05G120200, Brast08G007200,
Brast08G078000, Brast08G186200, Brast06G168900, Brast02G176500, Brast07G114600, Brast01G353700, Brast08G053900, Brast09G157700, Brast03G163400, Brast10G140700, Brast09G249800, Brast01G258200, Brast04G121800, Brast02G200600, Brast01G303500, Brast02G227200, Brast02G069200, Brast05G054800, Brast09G191900, Brast05G115800, Brast02G300700, Brast02G281500, Brast06G135700, Brast03G245000, Brast01G201600,
Brast02G231800, Brast01G234300, Brast03G280400, Brast05G185100, Brast05G160000, Brast01G093100, Brast04G337100, Brast02G027600, Brast01G121500, Brast08G001900, Brast06G165100, Brast09G135900, Brast01G065900, Brast01G098000, Brast08G234600, Brast01G233400, Brast08G075100, Brast01G160700, Brast01G345900, Brast04G307900, Brast08G091700, Brast03G227200, Brast03G298700, Brast04G149300, Brast05G199800,
Brast03G252900, Brast05G019200, Brast06G064300, Brast10G030900, Brast02G273600, Brast07G209500, Brast09G175600, Brast02G250700, Brast07G086700, Brast02G321300, Brast04G188000, Brast01G402700, Brast06G065800, Brast08G079900, Brast04G073600, Brast05G047700, Brast10G190300, Brast10G164300, Brast03G225300, Brast10G161100, Brast03G176300, Brast10G164600, Brast06G011100, Brast09G271600, Brast04G206900,
Brast08G011800, Brast08G195700, Brast04G341800, Brast05G289900, Brast01G357200, Brast05G299800, Brast05G101300, Brast05G193000, Brast02G208900, Brast02G086700, Brast02G316300, Brast01G320400, Brast06G242500, Brast04G302600, Brast07G166500, Brast06G128900, Brast03G197800, Brast06G105300, Brast01G228400, Brast09G261500, Brast07G148500, Brast01G373600, Brast07G138500, Brast07G024700, Brast01G129400,
Brast01G316300, Brast01G362500, Brast09G154700, Brast01G020600, Brast01G393900, Brast09G180000, Brast04G328900, Brast08G198100, Brast01G315900, Brast04G025100, Brast08G223700, Brast05G006400, Brast06G145000, Brast04G168900, Brast02G121400, Brast08G234000, Brast05G017200, Brast04G073700, Brast01G331300, Brast09G254000, Brast06G189200, Brast05G216800, Brast01G278100, Brast09G118300, Brast01G196500,
Brast06G127000, Brast05G215400, Brast05G215600, Brast01G084600, Brast02G265700, Brast01G248400, Brast05G215500, Brast10G156400, Brast05G047500, Brast03G199100, Brast04G275100, Brast10G055200, Brast05G139700, Brast05G122900, Brast01G062200, Brast05G207600, Brast01G083900, Brast09G257100, Brast05G097200, Brast03G097300, Brast02G082100, Brast05G147900, Brast10G011300, Brast10G164400, Brast01G032800,
Brast03G003500, Brast04G173000, Brast01G011800, Brast02G370000, Brast09G241000, Brast03G307900, Brast06G126500, Brast03G201800, Brast04G042300, Brast05G126600, Brast07G129000, Brast02G206700, Brast02G282500, Brast08G093100, Brast09G233100, Brast03G304000, Brast06G040800, Brast10G054400, Brast02G340800, Brast01G268500, Brast05G036500, Brast10G080600, Brast06G087700, Brast03G160300, Brast04G000200,
Brast05G147600, Brast06G170700, Brast03G001100, Brast01G254800, Brast03G150900, Brast09G109000, Brast03G199800, Brast08G218300, Brast06G201500, Brast06G046500, Brast05G093900, Brast07G059800, Brast01G255700, Brast10G037100, Brast02G348500, Brast05G299500, Brast08G095600, Brast01G076200, Brast02G301500, Brast04G113200, Brast02G058900, Brast06G002300, Brast01G304100, Brast10G106300, Brast03G282000,
Brast05G241200, Brast08G224500, Brast02G254300, Brast01G408600, Brast07G076000, Brast05G139400, Brast08G239700, Brast05G194500, Brast03G091900, Brast06G043900, Brast09G037300, Brast03G177500, Brast09G026400
